Gut microbiome atlas model msp_0415: Glyoxylate and dicarboxylate metabolism
Organism: Coprobacter sp. CIM:MAG 570 (metagenomic species pangenome msp_0415)
7 reactions.
The model file names no subsystems; reactions are grouped by the subsystem or pathway that their identifiers have in BiGG, VMH, KEGG or MetaCyc, so a group may be only a fragment of its pathway.

reaction | equation | compartment | EC | gene rule | PMID
rxn00006: hydrogen-peroxide:hydrogen-peroxide oxidoreductase | 2 H2O2 => 2 H2O + O2 | cytosol | 1.11.1.6 | - | -
rxn00512: Glycolate:NAD+ oxidoreductase | NADH + Glyoxalate + H+ => NAD + Glycolate | cytosol | 1.1.1.26, 1.1.1.29 | - | -
rxn00691: 10-Formyltetrahydrofolate amidohydrolase | H2O + 10-Formyltetrahydrofolate => Formate + H+ + Tetrahydrofolate | cytosol | 3.5.1.10 | - | -
rxn00908: glycine synthase | NAD + Glycine + Tetrahydrofolate <=> NADH + CO2 + NH3 + 5-10-Methylenetetrahydrofolate | cytosol | 2.1.2.10 | - | -
rxn00980: 2-Phosphoglycolate phosphohydrolase | H2O + 2-Phosphoglycolate => Phosphate + H+ + Glycolate | cytosol | 3.1.3.18 | - | -
rxn01305: Glycol:NAD+ oxidoreductase | NAD + 1,2-Ethanediol <=> NADH + H+ + Glycolaldehyde | cytosol | 1.1.1.77 | - | -
rxn01453: (R)-3-Hydroxybutanoyl-CoA:NADP+ oxidoreductase | NADPH + H+ + Acetoacetyl-CoA => NADP + (R)-3-Hydroxybutanoyl-CoA | cytosol | 1.1.1.36 | - | -